Sulfoquinovose metabolism - Mixta theicola
KEGG pathway mthi00566
Organism: Mixta theicola (Prokaryotes > Bacteria > Enterobacteria > Mixta)
The steps and any description are KEGG's general ones. This genome's genes are matched to them by orthology.

Sulfoquinovose degradation, sulfoglycolytic Embden-Meyerhof pathway, beta-sulfoquinovose => (S)-DHPS (module M01049, partly present)
Step 1: 6-Sulfo-beta-D-quinovose => 6-Deoxy-6-sulfo-D-fructose. Reaction R10765. No gene is listed for this step.
Step 2: 6-Deoxy-6-sulfo-D-fructose => 6-Deoxy-6-sulfo-D-fructose 1-phosphate. ATP + 6-Deoxy-6-sulfo-D-fructose <=> ADP + 6-Deoxy-6-sulfo-D-fructose 1-phosphate (R10970, EC 2.7.1.184). Catalysed by sulfofructose kinase: yihV (C7M52_01009).
Step 3: 6-Deoxy-6-sulfo-D-fructose 1-phosphate => (2S)-3-Sulfolactaldehyde. 6-Deoxy-6-sulfo-D-fructose 1-phosphate <=> Glycerone phosphate + (2S)-3-Sulfolactaldehyde (R10760, EC 4.1.2.57). Catalysed by sulfofructosephosphate aldolase: yihT (C7M52_01007).
Step 4: (2S)-3-Sulfolactaldehyde => (2S)-2,3-Dihydroxypropane-1-sulfonate. (2S)-2,3-Dihydroxypropane-1-sulfonate + NAD+ <=> (2S)-3-Sulfolactaldehyde + NADH + H+ (R10719, EC 1.1.1.373). Catalysed by 4-hydroxybutyrate dehydrogenase / sulfolactaldehyde 3-reductase: yihU (C7M52_01008).

Further reactions
(2R)-3-Sulfolactate <=> 3-Sulfopyruvate. (2R)-3-Sulfolactate + NAD+ <=> 3-Sulfopyruvate + NADH + H+ (R07136, EC 1.1.1.37). Catalysed by malate dehydrogenase: mdh_3 (C7M52_03040).
